MapMan bin: External stimuli response > light > red/far red light > substrate adaptor module of CUL4-DDB1 ubiquitin ligase complex > component COP1
Species: Eucalyptus grandis
Database: MapMan bin assignment (PLAZA 5.0)
Identifier: 26.1.1.3.1
Parent bin: External stimuli response > light > red/far red light > substrate adaptor module of CUL4-DDB1 ubiquitin ligase complex

Genes assigned to this bin (1):
- LOC104424712 (E3 ubiquitin-protein ligase COP1)
